A KEGG organism pathway
Organism: Arcobacter porcinus (Prokaryotes > Bacteria > Campylobacterota > Arcobacter)
The steps and any description are KEGG's general ones. This genome's genes are matched to them by orthology.

[Reaction sequence 1]
Step 1: L-Glutamate => L-Glutamyl-tRNA(Glu). tRNA(Glu) + L-Glutamate + ATP <=> L-Glutamyl-tRNA(Glu) + Diphosphate + AMP (R05578, EC 6.1.1.17). Catalysed by glutamyl-tRNA synthetase: gltX2 (APORC_0045), gltX1 (APORC_1031).
Step 2: L-Glutamyl-tRNA(Glu) => (S)-4-Amino-5-oxopentanoate. L-Glutamyl-tRNA(Glu) + NADPH + H+ <=> (S)-4-Amino-5-oxopentanoate + tRNA(Glu) + NADP+ (R04109, EC 1.2.1.70). Catalysed by glutamyl-tRNA reductase: hemA (APORC_1743).
Step 3: (S)-4-Amino-5-oxopentanoate => 5-Aminolevulinate. 5-Aminolevulinate <=> (S)-4-Amino-5-oxopentanoate (R02272, EC 5.4.3.8). Catalysed by glutamate-1-semialdehyde 2,1-aminomutase: hemL (APORC_0660).
Step 4: 5-Aminolevulinate => Porphobilinogen. 2 5-Aminolevulinate <=> Porphobilinogen + 2 H2O (R00036, EC 4.2.1.24). Catalysed by porphobilinogen synthase: hemB (APORC_0904).
Step 5: Porphobilinogen => Hydroxymethylbilane. 4 Porphobilinogen + H2O <=> Hydroxymethylbilane + 4 Ammonia (R00084, EC 2.5.1.61). Catalysed by hydroxymethylbilane synthase: hemC (APORC_1792).
Step 6: Hydroxymethylbilane => Uroporphyrinogen III. Hydroxymethylbilane <=> Uroporphyrinogen III + H2O (R03165, EC 4.2.1.75). Catalysed by uroporphyrinogen-III synthase: hemD (APORC_0992).
Step 7: Uroporphyrinogen III => Coproporphyrinogen III. Uroporphyrinogen III <=> Coproporphyrinogen III + 4 CO2 (R03197, EC 4.1.1.37). Catalysed by uroporphyrinogen decarboxylase: hemE (APORC_1501).
Step 8: Coproporphyrinogen III => Protoporphyrinogen IX. Coproporphyrinogen III + 2 S-Adenosyl-L-methionine <=> Protoporphyrinogen IX + 2 CO2 + 2 L-Methionine + 2 5'-Deoxyadenosine (R06895, EC 1.3.98.3). Catalysed by oxygen-independent coproporphyrinogen III oxidase: hemN1 (APORC_0933).
Step 9: Protoporphyrinogen IX => Protoporphyrin. Protoporphyrinogen IX + 3 Acceptor <=> Protoporphyrin + 3 Reduced acceptor (R12605, EC 1.3.99.-). Catalysed by protoporphyrinogen IX oxidase: APORC_0035.
Step 10: Protoporphyrin => Heme. Protoporphyrin + Fe2+ <=> Heme + 2 H+ (R00310, EC 4.98.1.1). Catalysed by protoporphyrin/coproporphyrin ferrochelatase: hemH (APORC_0439).

[Reaction sequence 2 (genes listed for only part of it)]
Step 1: L-Glutamyl-tRNA(Glu) => (S)-4-Amino-5-oxopentanoate. Reaction R04109 (hemA), as in step 2 of reaction sequence 1.
Step 2: (S)-4-Amino-5-oxopentanoate => 5-Aminolevulinate. Reaction R02272 (hemL), as in step 3 of reaction sequence 1.
Step 3: 5-Aminolevulinate => Porphobilinogen. Reaction R00036 (hemB), as in step 4 of reaction sequence 1.
Step 4: Porphobilinogen => Hydroxymethylbilane. Reaction R00084 (hemC), as in step 5 of reaction sequence 1.
Step 5: Hydroxymethylbilane => Uroporphyrinogen III. Reaction R03165 (hemD), as in step 6 of reaction sequence 1.
Step 6: Uroporphyrinogen III => Precorrin 2. 2 S-Adenosyl-L-methionine + Uroporphyrinogen III <=> 2 S-Adenosyl-L-homocysteine + Precorrin 2 (R03194, EC 2.1.1.107). Catalysed by uroporphyrin-III C-methyltransferase: cysG (APORC_1677).
Step 7: Precorrin 2 => Sirohydrochlorin. Precorrin 2 + NAD+ <=> Sirohydrochlorin + NADH + H+ (R03947, EC 1.3.1.76). Catalysed by precorrin-2 dehydrogenase: APORC_0454.
Step 8: Sirohydrochlorin => Siroheme. Reaction R02864. No gene is listed for this step.

[Further reactions]
- Coproporphyrin III => Fe-coproporphyrin III. Fe-coproporphyrin III + 2 H+ <=> Coproporphyrin III + Fe2+ (R11329, EC 4.99.1.9). Catalysed by protoporphyrin/coproporphyrin ferrochelatase: hemH.
- Uroporphyrinogen I => Coproporphyrinogen I. Uroporphyrinogen I <=> Coproporphyrinogen I + 4 CO2 (R04972, EC 4.1.1.37). Catalysed by uroporphyrinogen decarboxylase: hemE.

[Compounds on the reference map, across all species]
L-Glutamate; Heme; Glycine; L-Threonine; Cobamide coenzyme; 5-Aminolevulinate; Bilirubin; Biliverdin; Cytochrome c; Cob(II)alamin; Siroheme; Cob(I)alamin; Porphobilinogen; Aquacob(III)alamin; Hydroxymethylbilane; Uroporphyrinogen III; Protoporphyrinogen IX; Hemoglobin; Chlorophyllide; Protoporphyrin; Precorrin 2; Uroporphyrin III; 4,5-Dioxopentanoate; Cyanocobalamin; Protochlorophyllide; L-Glutamyl-tRNA(Glu); Transferrin[Fe(II)]2; Dimethylbenzimidazole; Transferrin[Fe(III)]2; (R)-1-Aminopropan-2-ol; Coproporphyrinogen III; Aminoimidazole ribotide; Magnesium protoporphyrin; (S)-4-Amino-5-oxopentanoate; D-1-Aminopropan-2-ol O-phosphate; Magnesium protoporphyrin monomethyl ester; N1-(5-Phospho-alpha-D-ribosyl)-5,6-dimethylbenzimidazole; Chlorophyll a; Chlorophyll b; Uroporphyrinogen I; Uroporphyrin I; Coproporphyrinogen I; Coproporphyrin I; Coproporphyrin III; Precorrin 3A; Cobyrinate; Cobinamide; alpha-Ribazole; Coenzyme F430; Sirohydrochlorin; Apoferritin; Apotransferrin; Oxyhemoglobin; Myoglobin; Cytochrome a; Catalase; Peroxidase; (3Z)-Phycocyanobilin; Bilirubin beta-diglucuronide; L-Urobilinogen; I-Urobilinogen; D-Urobilinogen; L-Urobilin; Urobilin; D-Urobilin; Pheophytin a; Bacteriopheophytin; (3Z)-Phycoerythrobilin; (3Z)-Phytochromobilin; Precorrin 6Y; Precorrin 6X; Hydrogenobyrinate; Precorrin 3B; Precorrin 4; Precorrin 8X; Precorrin 5; Hydrogenobyrinate a,c diamide; Cob(II)yrinate a,c diamide; Cob(I)yrinate a,c diamide; Adenosyl cobyrinate a,c diamide; Adenosyl cobyrinate hexaamide; Adenosyl cobinamide; Adenosyl cobinamide phosphate; Adenosine-GDP-cobinamide; Bacteriochlorophyll a; Bacteriochlorophyll b; Cobalt-sirohydrochlorin; Cobalt-precorrin 4; Cobalt-precorrin 6; Cobalt-dihydro-precorrin 6; Cobalt-precorrin 8; 15,16-Dihydrobiliverdin; 13(1)-Hydroxy-magnesium-protoporphyrin IX 13-monomethyl ester; 13(1)-Oxo-magnesium-protoporphyrin IX 13-monomethyl ester; Divinylprotochlorophyllide; Divinyl chlorophyllide a; Divinylchlorophyll a; Zn-Bacteriochlorophyll a; L-Threonine O-3-phosphate; Fe2+; Fe3+; Heme A; Heme O; Cobalt-precorrin 5A; Cobalt-precorrin 5B; Cobalt-precorrin 7; 7(1)-Hydroxychlorophyllide a; Chlorophyllide b; Cobalt-factor III; Pheophorbide a; Red chlorophyll catabolite; Pyropheophorbide a; Primary fluorescent chlorophyll catabolite; 7(1)-Hydroxychlorophyll a; 3-Vinylbacteriochlorophyllide a; 3-Hydroxyethylbacteriochlorophyllide a; 3-Hydroxyethylchlorophyllide a; Bacteriochlorophyllide a; Bacteriochlorophyllide b; 8-Ethyl-12-methyl-3-vinylbacteriochlorophyllide d; Bacteriochlorophyllide d; Bacteriochlorophyllide c; Bacteriochlorophyll d; Bacteriochlorophyll c; Ferritin; 5-Oxo-delta-bilirubin; Geranylgeranyl bacteriochlorophyllide a; Fe-coproporphyrin III; 8,12-Diethyl-3-vinylbacteriochlorophyllide d; 12-Ethyl-8-propyl-3-vinylbacteriochlorophyllide d; 12-Ethyl-8-isobutyl-3-vinylbacteriochlorophyllide d; 8-Ethyl-12-methylbacteriochlorophyllide d; 8,12-Diethylbacteriochlorophyllide d; 12-Ethyl-8-propylbacteriochlorophyllide d; 12-Ethyl-8-isobutylbacteriochlorophyllide d; Geranylgeranyl bacteriochlorophyllide b; Nickel-sirohydrochlorin; Nickel-sirohydrochlorin a,c-diamide; 15,17(3)-Seco-F430-17(3)-acid; Bacteriochlorophyllide e; Biliverdin-IX-delta; Biliverdin-IX-beta; 5-Hydroxybenzimidazole; 12,18-Didecarboxysiroheme; Dihydro-heme d1; Heme d1; 5-Methoxybenzimidazole; 5-Methoxy-6-methylbenzimidazole

This pathway is Porphyrin metabolism - Arcobacter porcinus.
KEGG pathway apoc00860
Class: Metabolism > Metabolism of cofactors and vitamins

Porphyrins are a group of chemical compounds with the backbone ring structure consisting of four linked pyrrole units. Metal complexes of porphyrins, as well as those of corrinoids with the one-carbon shorter ring structure, play important biological roles. They include iron-containing heme, magnesium-containing chlorophyll, nickel-containing coenzyme F430 and cobalt-containing cobamide (such as vitamin B12 coenzyme) as shown in this map.

[Modules complete in this genome]
- Heme biosynthesis, plants and bacteria, glutamate => heme (M00121)

[Related pathways]
- Purine metabolism; Alanine, aspartate and glutamate metabolism; Glycine, serine and threonine metabolism; Riboflavin metabolism
